ammonia assimilation cycle I

Organism: Olea europaea var. sylvestris
Source: Oeuropaea_sylvestrisCyc enzyme list, placed on PMN pathways by enzyme name (computationally predicted pathway/genome database)

Steps:
[L-glutamine biosynthesis I]
1. ammonium + L-glutamate + ATP => H+ + L-glutamine + ADP + phosphate (EC 6.3.1.2; GLUTAMINESYN-RXN)
   enzyme: glutamine synthetase, encoded by Oeu046613.1, Oeu030300.1, Oeu061752.1, Oeu023653.1, Oeu060832.1, Oeu001530.1, Oeu037666.3, Oeu049912.1, Oeu041475.1, Oeu012495.1, Oeu011269.1
[L-glutamate biosynthesis IV]
2. L-glutamine + 2-oxoglutarate + NADH + H+ => 2 L-glutamate + NAD+ (EC 1.4.1.14; GLUTAMATE-SYNTHASE-NADH-RXN)
   enzyme: glutamate synthase, encoded by Oeu041320.1, Oeu041327.1, Oeu041044.1

Genes (14): Oeu046613.1, Oeu030300.1, Oeu061752.1, Oeu023653.1, Oeu060832.1, Oeu001530.1, Oeu037666.3, Oeu049912.1, Oeu041475.1, Oeu012495.1, Oeu011269.1, Oeu041320.1, Oeu041327.1, Oeu041044.1

Identifier: PWY-6963
Synonyms: GS/GOGAT pathway
Pathway class: Ammonia Assimilation
Part of: superpathway of ammonia assimilation (plants)
Sub-pathways: L-glutamine biosynthesis I; L-glutamate biosynthesis IV
Evidence in the reference record: computational

Summary (from the reference record of this pathway):
The primary nitrogen assimilation routes in photosynthetic eukaryotes and prokaryotes are nitrogen fixation, nitrate assimilation, and ammonia assimilation. Ammonia is liberated by photorespiration, protein and amino acid metabolism, and the breakdown of nitrogen transport compounds. The rate of ammonia generation during photorespiration is about 10 times the rate of nitrate assimilation. The ammonia released from photorespiration is immediately re-assimilated via the ammonia assimilation cycle. The net result of this cycle is the conversion of one molecule of ammonia to one molecule of glutamate at the expense of one ATP molecule. The pathway includes two steps catalyzed by glutamine synthetase (GS) and glutamate synthase (also known as glutamine oxoglutarate aminotansferase or GOGAT), and thus is often referred to as the GS/GOGAT pathway. Two types of GOGAT are known in photosynthetic organisms - NADH-dependent, and ferredoxin-dependent. NADH-GOGAT is found in the nucleus of vascular plants, fungi, and diatoms. The ferredoxin-dependent enzyme is only found in Cyanobacteria and photosynthetic eukaryotes (see ammonia assimilation cycle II). An NADPH-dependent version of GOGAT is found in non-photosynthetic bacteria and archaea (see ammonia assimilation cycle III).
